Glycerol Metabolism III (sn-Glycero-3-Phosphoethanolamine) (PW526571)

Organism: Prevotella albensis DSM 11370 = JCM 12258
Category: Metabolic
Propagated by homology from PW000916

Description
Glycerol metabolism starts with glycerol is introduced into the cytoplasm through a glycerol channel GlpF Glycerol is then phosphorylated through an ATP mediated glycerol kinase resulting in a Glycerol 3-phosphate. This compound can also be obtained through sn-glycero-3-phosphethanolamine reacting with water through a glycerophosphoryl diester phosphodiesterase producing a benzyl alcohol, a hydrogen ion and a glycerol 3-phosphate or the campound can be introduced into the cytoplasm through a glycerol-3-phosphate:phosphate antiporter. Glycerol 3-phosphate is then metabolized into a dihydroxyacetone phosphate in both aerobic or anaerobic conditions. In anaerobic conditions the metabolism is done through the reaction of glycerol 3-phosphate with a menaquinone mediated by a glycerol-3-phosphate dehydrogenase protein complex. In aerobic conditions, the metabolism is done through the reaction of glycerol 3-phosphate with ubiquinone mediated by a glycerol-3-phosphate dehydrogenase [NAD(P]+]. Dihydroxyacetone phosphate is then introduced into the fructose metabolism by turning a dihydroxyacetone into an isomer through a triosephosphate isomerase resulting in a D-glyceraldehyde 3-phosphate which in turn reacts with a phosphate through a NAD dependent Glyceraldehyde 3-phosphate dehydrogenase resulting in a glyceric acid 1,3-biphosphate. This compound is desphosphorylated by a phosphoglycerate kinase resulting in a 3-phosphoglyceric acid.This compound in turn can either react with a 2,3-bisphosphoglycerate-independent phosphoglycerate mutase or a 2,3-bisphosphoglycerate-independent phosphoglycerate mutase resulting in a 2-phospho-D-glyceric acid. This compound interacts with an enolase resulting in a phosphoenolpyruvic acid and water. Phosphoenolpyruvic acid can react either through a AMP driven phosphoenoylpyruvate synthase or a ADP driven pyruvate kinase protein complex resulting in a pyruvic acid. Pyruvic acid reacts with CoA through a NAD driven pyruvate dehydrogenase complex resulting in a carbon dioxide and a Acetyl-CoA which gets incorporated into the TCA cycle pathway.

Reactions among these elements
1. NAD + Coenzyme A + Pyruvic acid => Acetyl-CoA + Carbon dioxide + NADH

Compounds and other labels in the diagram
2-Phospho-D-glyceric acid; 3-Phosphoglyceric acid; Acetyl-CoA; Adenosine diphosphate; Adenosine monophosphate; Adenosine triphosphate; Benzyl alcohol; Calcium; Carbon dioxide; Coenzyme A; D-Glyceraldehyde 3-phosphate; Dihydroxyacetone phosphate; Fructose 1,6-bisphosphate; Fructose 6-phosphate; Glyceric acid 1,3-biphosphate; Glycerol; Glycerol 3-phosphate; Hydrogen Ion; Magnesium; Menaquinol 8; menaquinone-8; NAD; NADH; Phosphate; Phosphoenolpyruvic acid; Pyruvic acid; sn-glycero-3-Phosphoethanolamine; Ubiquinol-1; Ubiquinone-1; Water; β-D-Glucose 6-phosphate